Cell wall polysaccharide biosynthesis in Gordonia effusa NBRC 100432

Class: Cell wall biogenesis. Proteins placed by automatic annotation (unreviewed entries).

Other members. Genes: aftA (GOEFS_064_00070, H0R117)
